Peptidoglycan biosynthesis in Nocardioides jishulii

Class: Cell wall biogenesis. Proteins placed by automatic annotation (unreviewed entries).

Member: D-alanine--D-alanine ligase (EC 6.3.2.4). Genes: ddl (FC770_12045, A0A4U2YKS7)
  2 D-alanine + ATP = D-alanyl-D-alanine + ADP + phosphate + H(+) [RHEA:11224]
Member: UDP-N-acetylmuramate dehydrogenase (EC 1.3.1.98). Genes: murB (FC770_04940, A0A4U2YU82)
  UDP-N-acetyl-alpha-D-muramate + NADP(+) = UDP-N-acetyl-3-O-(1-carboxyvinyl)-alpha-D-glucosamine + NADPH + H(+) [RHEA:12248]
Member: UDP-N-acetylmuramoyl-L-alanine--D-glutamate ligase (EC 6.3.2.9). Genes: murD (FC770_14840, A0A4U2YI64)
  UDP-N-acetyl-alpha-D-muramoyl-L-alanine + D-glutamate + ATP = UDP-N-acetyl-alpha-D-muramoyl-L-alanyl-D-glutamate + ADP + phosphate + H(+) [RHEA:16429]
Member: UDP-N-acetylmuramate--L-alanine ligase (EC 6.3.2.8). Genes: murC (FC770_12935, A0A4U2YKF8)
  UDP-N-acetyl-alpha-D-muramate + L-alanine + ATP = UDP-N-acetyl-alpha-D-muramoyl-L-alanine + ADP + phosphate + H(+) [RHEA:23372]
Member: UDP-N-acetylmuramoyl-L-alanyl-D-glutamate--2,6-diaminopimelate ligase (EC 6.3.2.13). Genes: murE (FC770_12905, A0A4U2YPA5)
  UDP-N-acetyl-alpha-D-muramoyl-L-alanyl-D-glutamate + meso-2,6-diaminopimelate + ATP = UDP-N-acetyl-alpha-D-muramoyl-L-alanyl-gamma-D-glutamyl-meso-2,6-diaminopimelate + ADP + phosphate + H(+) [RHEA:23676]
Member: UDP-N-acetylmuramoyl-tripeptide--D-alanyl-D-alanine ligase (EC 6.3.2.10). Genes: murF (FC770_12910, A0A4U2YM79)
  D-alanyl-D-alanine + UDP-N-acetyl-alpha-D-muramoyl-L-alanyl-gamma-D-glutamyl-meso-2,6-diaminopimelate + ATP = UDP-N-acetyl-alpha-D-muramoyl-L-alanyl-gamma-D-glutamyl-meso-2,6-diaminopimeloyl-D-alanyl-D-alanine + ADP + phosphate + H(+) [RHEA:28374]
Member: phospho-N-acetylmuramoyl-pentapeptide-transferase (EC 2.7.8.13). Genes: mraY (FC770_12915, A0A4V5TK05)
  UDP-N-acetyl-alpha-D-muramoyl-L-alanyl-gamma-D-glutamyl-meso-2,6-diaminopimeloyl-D-alanyl-D-alanine + di-trans,octa-cis-undecaprenyl phosphate = di-trans,octa-cis-undecaprenyl diphospho-N-acetyl-alpha-D-muramoyl-L-alanyl-D-glutamyl-meso-2,6-diaminopimeloyl-D-alanyl-D-alanine + UMP [RHEA:28386]
Member: undecaprenyldiphospho-muramoylpentapeptide beta-N-acetylglucosaminyltransferase (EC 2.4.1.227). Genes: murG (FC770_12930, A0A4U2YKE9)
  di-trans,octa-cis-undecaprenyl diphospho-N-acetyl-alpha-D-muramoyl-L-alanyl-D-glutamyl-meso-2,6-diaminopimeloyl-D-alanyl-D-alanine + UDP-N-acetyl-alpha-D-glucosamine = di-trans,octa-cis-undecaprenyl diphospho-[N-acetyl-alpha-D-glucosaminyl-(1->4)]-N-acetyl-alpha-D-muramoyl-L-alanyl-D-glutamyl-meso-2,6-diaminopimeloyl-D-alanyl-D-alanine + UDP + H(+) [RHEA:31227]
Member: UDP-N-acetyl-alpha-D-muramoyl-L-alanyl-L-glutamate epimerase (EC 5.1.1.23). Genes: murL (FC770_14835, A0A4U2YI70)
  UDP-N-acetyl-alpha-D-muramoyl-L-alanyl-L-glutamate + ATP + H2O = UDP-N-acetyl-alpha-D-muramoyl-L-alanyl-D-glutamate + AMP + diphosphate + H(+) [RHEA:58812]
Other members. Genes: FC770_07765 (A0A4U2YM32)
